A KEGG organism pathway
Organism: Ischnura elegans (blue-tailed damselfly) (Eukaryotes > Animals > Insects > other Insecta)
Genes are placed on KEGG's reference pathway by orthology. The organism may not use every step.

## Reactions
- 1D-myo-Inositol 3-phosphate => myo-Inositol. 1D-myo-Inositol 3-phosphate + H2O <=> myo-Inositol + Orthophosphate (R01187, EC 3.1.3.25). Catalysed by myo-inositol-1(or 4)-monophosphatase: LOC124167353 (124167353).
- myo-Inositol + CDP-diacylglycerol => 1-Phosphatidyl-D-myo-inositol. CDP-diacylglycerol + myo-Inositol <=> CMP + 1-Phosphatidyl-D-myo-inositol (R01802, EC 2.7.8.11). Catalysed by CDP-diacylglycerol--inositol 3-phosphatidyltransferase: Pis (124156576).
- 1-Phosphatidyl-D-myo-inositol => 1,2-Diacyl-sn-glycerol + Inositol 1-phosphate. 1-Phosphatidyl-D-myo-inositol + H2O <=> Inositol 1-phosphate + 1,2-Diacyl-sn-glycerol (R03332, EC 3.1.4.11). Catalysed by phosphatidylinositol phospholipase C, gamma-1: sl (124159594); phosphatidylinositol phospholipase C, delta: LOC124170978 (124170978); phosphatidylinositol phospholipase C, beta: norpA (124154062), Plc21C (124158044).
- Inositol 1-phosphate => myo-Inositol. Inositol 1-phosphate + H2O <=> myo-Inositol + Orthophosphate (R01185, EC 3.1.3.25). Catalysed by myo-inositol-1(or 4)-monophosphatase: LOC124167353.
- 1,2-Diacyl-sn-glycerol => Phosphatidate. ATP + 1,2-Diacyl-sn-glycerol <=> ADP + Phosphatidate (R02240, EC 2.7.1.107). Catalysed by diacylglycerol kinase (ATP): Dgkepsilon (124171135), 124161181, rdgA (124162859), 124164529, Dgk (124164960).
- Phosphatidate => CDP-diacylglycerol. CTP + Phosphatidate <=> Diphosphate + CDP-diacylglycerol (R01799, EC 2.7.7.41). Catalysed by phosphatidate cytidylyltransferase: Cds (124161273).
- 1-Phosphatidyl-D-myo-inositol => 1-Phosphatidyl-1D-myo-inositol 4-phosphate. ATP + 1-Phosphatidyl-D-myo-inositol <=> ADP + 1-Phosphatidyl-1D-myo-inositol 4-phosphate (R03361, EC 2.7.1.67). Catalysed by phosphatidylinositol 4-kinase A: Pi4KIIIalpha (124155481); phosphatidylinositol 4-kinase type 2: Pi4KIIalpha (124156480); phosphatidylinositol 4-kinase B: fwd (124163613).
- 1-Phosphatidyl-1D-myo-inositol 4-phosphate => 1-Phosphatidyl-D-myo-inositol 4,5-bisphosphate. ATP + 1-Phosphatidyl-1D-myo-inositol 4-phosphate <=> ADP + 1-Phosphatidyl-D-myo-inositol 4,5-bisphosphate (R03469, EC 2.7.1.68). Catalysed by 1-phosphatidylinositol-4-phosphate 5-kinase: LOC124165797 (124165797), PIP4K (124157205).
- 1-Phosphatidyl-D-myo-inositol 4,5-bisphosphate => D-myo-Inositol 1,4,5-trisphosphate + 1,2-Diacyl-sn-glycerol. 1-Phosphatidyl-D-myo-inositol 4,5-bisphosphate + H2O <=> D-myo-Inositol 1,4,5-trisphosphate + 1,2-Diacyl-sn-glycerol (R03435, EC 3.1.4.11). Catalysed by phosphatidylinositol phospholipase C, gamma-1: sl; phosphatidylinositol phospholipase C, delta: LOC124170978; phosphatidylinositol phospholipase C, beta: norpA, Plc21C.
- D-myo-Inositol 1,4,5-trisphosphate => 1D-myo-Inositol 1,4-bisphosphate. D-myo-Inositol 1,4,5-trisphosphate + H2O <=> 1D-myo-Inositol 1,4-bisphosphate + Orthophosphate (R03394, EC 3.1.3.56). Catalysed by inositol polyphosphate 5-phosphatase INPP5A: 5PtaseI (124154689).
- 1D-myo-Inositol 1,4-bisphosphate => myo-Inositol 4-phosphate. 1D-myo-Inositol 1,3,4-trisphosphate + H2O <=> D-myo-Inositol 3,4-bisphosphate + Orthophosphate (R03427, EC 3.1.3.57). Catalysed by inositol polyphosphate 1-phosphatase: Ipp (124163533).
- myo-Inositol 4-phosphate => myo-Inositol. myo-Inositol 4-phosphate + H2O <=> myo-Inositol + Orthophosphate (R01186, EC 3.1.3.25). Catalysed by myo-inositol-1(or 4)-monophosphatase: LOC124167353.
- D-myo-Inositol 1,4,5-trisphosphate => 1D-myo-Inositol 1,3,4,5-tetrakisphosphate. ATP + D-myo-Inositol 1,4,5-trisphosphate <=> ADP + 1D-myo-Inositol 1,3,4,5-tetrakisphosphate (R03433, EC 2.7.1.127). Catalysed by 1D-myo-inositol-triphosphate 3-kinase: IP3K1 (124156912), IP3K2 (124153381).
- 1D-myo-Inositol 1,3,4,5-tetrakisphosphate => 1D-myo-Inositol 1,3,4-trisphosphate. 1D-myo-Inositol 1,3,4,5-tetrakisphosphate + H2O <=> 1D-myo-Inositol 1,3,4-trisphosphate + Orthophosphate (R03430, EC 3.1.3.56). Catalysed by inositol polyphosphate 5-phosphatase INPP5A: 5PtaseI.
- 1D-myo-Inositol 1,3,4-trisphosphate => D-myo-Inositol 3,4-bisphosphate. 1D-myo-Inositol 1,4-bisphosphate + H2O <=> myo-Inositol 4-phosphate + Orthophosphate (R03393, EC 3.1.3.57). Catalysed by inositol polyphosphate 1-phosphatase: Ipp.
- 1D-myo-Inositol 1,3,4-trisphosphate => 1D-myo-Inositol 1,3,4,6-tetrakisphosphate. ATP + 1D-myo-Inositol 1,3,4-trisphosphate <=> ADP + 1D-myo-Inositol 1,3,4,6-tetrakisphosphate (R03429, EC 2.7.1.159). Catalysed by inositol-1,3,4-trisphosphate 5/6-kinase / inositol-tetrakisphosphate 1-kinase: LOC124153576 (124153576).
- 1D-myo-Inositol 1,3,4,6-tetrakisphosphate => 1D-myo-Inositol 1,3,4,5,6-pentakisphosphate. ATP + 1D-myo-Inositol 1,3,4,6-tetrakisphosphate <=> ADP + 1D-myo-Inositol 1,3,4,5,6-pentakisphosphate (R03478, EC 2.7.1.140). Catalysed by inositol-polyphosphate multikinase: Ipk2 (124170756).
- 1D-myo-Inositol 1,3,4,5,6-pentakisphosphate => Phytic acid. Phytic acid + ADP <=> 1D-myo-Inositol 1,3,4,5,6-pentakisphosphate + ATP (R05202, EC 2.7.1.158). Catalysed by inositol-pentakisphosphate 2-kinase: Ipk1 (124171075).
- Phytic acid => 1-Diphosinositol pentakisphosphate. ATP + Phytic acid <=> ADP + 1-Diphosinositol pentakisphosphate (R05799, EC 2.7.4.24). Catalysed by inositol-hexakisphosphate/diphosphoinositol-pentakisphosphate 1-kinase: l(1)G0196 (124168927).
- 1-Diphosinositol pentakisphosphate => 1D-myo-Inositol 1,5-bis(diphosphate) 2,3,4,6-tetrakisphosphate. ATP + 1-Diphosinositol pentakisphosphate <=> ADP + 1D-myo-Inositol 1,5-bis(diphosphate) 2,3,4,6-tetrakisphosphate (R10548, EC 2.7.4.21). Catalysed by inositol-hexakisphosphate 5-kinase: 124158971, 124163595.
- Phytic acid => 5-PP-InsP5. ATP + Phytic acid <=> ADP + 5-PP-InsP5 (R09087, EC 2.7.4.21). Catalysed by inositol-hexakisphosphate 5-kinase: 124158971, 124163595.
- 5-PP-InsP5 => 1D-myo-Inositol 1,5-bis(diphosphate) 2,3,4,6-tetrakisphosphate. ATP + 5-PP-InsP5 <=> ADP + 1D-myo-Inositol 1,5-bis(diphosphate) 2,3,4,6-tetrakisphosphate (R08964, EC 2.7.4.24). Catalysed by inositol-hexakisphosphate/diphosphoinositol-pentakisphosphate 1-kinase: l(1)G0196.
- 1D-myo-Inositol 1,3,4,5-tetrakisphosphate => 1D-myo-Inositol 1,3,4,5,6-pentakisphosphate. ATP + 1D-myo-Inositol 1,3,4,5-tetrakisphosphate <=> ADP + 1D-myo-Inositol 1,3,4,5,6-pentakisphosphate (R10953, EC 2.7.1.151). Catalysed by inositol-polyphosphate multikinase: Ipk2.
- D-myo-Inositol 1,4,5-trisphosphate => 1D-myo-Inositol 1,4,5,6-tetrakisphosphate. ATP + D-myo-Inositol 1,4,5-trisphosphate <=> ADP + 1D-myo-Inositol 1,4,5,6-tetrakisphosphate (R05800, EC 2.7.1.151). Catalysed by inositol-polyphosphate multikinase: Ipk2.
- 1D-myo-Inositol 1,4,5,6-tetrakisphosphate => 1D-myo-Inositol 1,3,4,5,6-pentakisphosphate. ATP + 1D-myo-Inositol 1,4,5,6-tetrakisphosphate <=> ADP + 1D-myo-Inositol 1,3,4,5,6-pentakisphosphate (R05801, EC 2.7.1.151). Catalysed by inositol-polyphosphate multikinase: Ipk2.
- 1-Phosphatidyl-D-myo-inositol 4,5-bisphosphate => 1-Phosphatidyl-1D-myo-inositol 4-phosphate. 1-Phosphatidyl-D-myo-inositol 4,5-bisphosphate + H2O <=> 1-Phosphatidyl-1D-myo-inositol 4-phosphate + Orthophosphate (R04404, EC 3.1.3.36). Catalysed by inositol polyphosphate 5-phosphatase INPP5B/F: Ocrl (124161540); inositol polyphosphate 5-phosphatase INPP5E: INPP5E (124169212); synaptojanin: Synj (124171655).
- 1-Phosphatidyl-1D-myo-inositol 4-phosphate => 1-Phosphatidyl-1D-myo-inositol 3,4-bisphosphate. ATP + 1-Phosphatidyl-1D-myo-inositol 4-phosphate <=> ADP + 1-Phosphatidyl-1D-myo-inositol 3,4-bisphosphate (R05795, EC 2.7.1.154). Catalysed by phosphatidylinositol-4-phosphate 3-kinase: Pi3K68D (124162640); phosphoinositide-3-kinase regulatory subunit alpha/beta/delta: LOC124168964 (124168964), LOC124170628 (124170628).
- 1-Phosphatidyl-1D-myo-inositol 3-phosphate => 1-Phosphatidyl-D-myo-inositol. 1-Phosphatidyl-1D-myo-inositol 3-phosphate + H2O <=> 1-Phosphatidyl-D-myo-inositol + Orthophosphate (R03363, EC 3.1.3.67). Catalysed by phosphatidylinositol-3,4,5-trisphosphate 3-phosphatase and dual-specificity protein phosphatase PTEN: LOC124171819 (124171819).
- 1-Phosphatidyl-D-myo-inositol => 1-Phosphatidyl-1D-myo-inositol 3-phosphate. ATP + 1-Phosphatidyl-D-myo-inositol <=> ADP + 1-Phosphatidyl-1D-myo-inositol 3-phosphate (R03362, EC 2.7.1.137, 2.7.1.154). Catalysed by phosphatidylinositol 3-kinase: Pi3K59F (124167369); phosphatidylinositol-4-phosphate 3-kinase: Pi3K68D; phosphoinositide-3-kinase regulatory subunit alpha/beta/delta: LOC124168964, LOC124170628.
- 1-Phosphatidyl-1D-myo-inositol 3-phosphate => 1-Phosphatidyl-1D-myo-inositol 3,5-bisphosphate. ATP + 1-Phosphatidyl-1D-myo-inositol 3-phosphate <=> ADP + 1-Phosphatidyl-1D-myo-inositol 3,5-bisphosphate (R05802, EC 2.7.1.150). Catalysed by 1-phosphatidylinositol-3-phosphate 5-kinase: fab1 (124156354).
- 1-Phosphatidyl-1D-myo-inositol 3,5-bisphosphate => 1-Phosphatidyl-1D-myo-inositol 5-phosphate. 1-Phosphatidyl-1D-myo-inositol 3,5-bisphosphate + H2O <=> 1-Phosphatidyl-1D-myo-inositol 5-phosphate + Orthophosphate (R10928, EC 3.1.3.95). Catalysed by myotubularin-related protein 1/2: mtm (124165417); myotubularin-related protein 3/4: LOC124155933 (124155933); myotubularin-related protein 6/7/8: Mtmr6 (124162788); myotubularin-related protein 14: EDTP (124170805).
- 1-Phosphatidyl-1D-myo-inositol 5-phosphate => 1-Phosphatidyl-D-myo-inositol 4,5-bisphosphate. ATP + 1-Phosphatidyl-1D-myo-inositol 5-phosphate <=> ADP + 1-Phosphatidyl-D-myo-inositol 4,5-bisphosphate (R05803, EC 2.7.1.149). Catalysed by 1-phosphatidylinositol-5-phosphate 4-kinase: PIP4K.
- 1-Phosphatidyl-D-myo-inositol 4,5-bisphosphate => Phosphatidylinositol-3,4,5-trisphosphate. ATP + 1-Phosphatidyl-D-myo-inositol 4,5-bisphosphate <=> ADP + Phosphatidylinositol-3,4,5-trisphosphate (R04545, EC 2.7.1.153). Catalysed by phosphatidylinositol-4,5-bisphosphate 3-kinase catalytic subunit alpha/beta/delta: Pi3K92E (124158722); phosphoinositide-3-kinase regulatory subunit alpha/beta/delta: LOC124168964, LOC124170628.
- Phosphatidylinositol-3,4,5-trisphosphate => 1-Phosphatidyl-D-myo-inositol 4,5-bisphosphate. Phosphatidylinositol-3,4,5-trisphosphate + H2O <=> 1-Phosphatidyl-D-myo-inositol 4,5-bisphosphate + Orthophosphate (R04513, EC 3.1.3.67). Catalysed by phosphatidylinositol-3,4,5-trisphosphate 3-phosphatase and dual-specificity protein phosphatase PTEN: LOC124171819.
- 1-Phosphatidyl-D-myo-inositol 4,5-bisphosphate => 1-Phosphatidyl-1D-myo-inositol 5-phosphate. 1-Phosphatidyl-D-myo-inositol 4,5-bisphosphate + H2O <=> 1-Phosphatidyl-1D-myo-inositol 5-phosphate + Orthophosphate (R08981, EC 3.1.3.78). Catalysed by phosphatidylinositol-4,5-bisphosphate 4-phosphatase: LOC124163472 (124163472).
- Phosphatidylinositol-3,4,5-trisphosphate => 1-Phosphatidyl-1D-myo-inositol 3,4-bisphosphate. Phosphatidylinositol-3,4,5-trisphosphate + H2O <=> 1-Phosphatidyl-1D-myo-inositol 3,4-bisphosphate + Orthophosphate (R09827, EC 3.1.3.36). Catalysed by inositol polyphosphate 5-phosphatase INPP5B/F: Ocrl; inositol polyphosphate 5-phosphatase INPP5E: INPP5E; synaptojanin: Synj.
- 1-Phosphatidyl-1D-myo-inositol 4-phosphate => 1,2-Diacyl-sn-glycerol + 1D-myo-Inositol 1,4-bisphosphate. 1-Phosphatidyl-1D-myo-inositol 4-phosphate + H2O <=> 1D-myo-Inositol 1,4-bisphosphate + 1,2-Diacyl-sn-glycerol (R10952, EC 3.1.4.11). Catalysed by phosphatidylinositol phospholipase C, gamma-1: sl; phosphatidylinositol phospholipase C, delta: LOC124170978; phosphatidylinositol phospholipase C, beta: norpA, Plc21C.
- 1-Phosphatidyl-1D-myo-inositol 4-phosphate => 1-Phosphatidyl-D-myo-inositol. 1-Phosphatidyl-1D-myo-inositol 4-phosphate + H2O <=> 1-Phosphatidyl-D-myo-inositol + Orthophosphate (R11680, EC 3.1.3.-). Catalysed by phosphatidylinositol 4-phosphatase: Sac1 (124156067); phosphatidylinositol 4-phosphatase: sp3 (124154095).
- 1-Phosphatidyl-D-myo-inositol => 1-Phosphatidyl-1D-myo-inositol 5-phosphate. ATP + 1-Phosphatidyl-D-myo-inositol <=> ADP + 1-Phosphatidyl-1D-myo-inositol 5-phosphate (R10951, EC 2.7.1.150). Catalysed by 1-phosphatidylinositol-3-phosphate 5-kinase: fab1.

## Other genes on the map
- LOC124164557 (124164557): putative inositol monophosphatase 3 [K15759; EC 3.1.3.7]
- Itpr (124171669): inositol 1,4,5-trisphosphate receptor isoform X1 [K04958]
- Pkc53E (124168764): calcium-dependent protein kinase C isoform X1 [K02677; EC 2.7.11.13]
- LOC124164332 (124164332): calmodulin-like protein 4 [K02183]
- LOC124157567 (124157567): calmodulin isoform X1 [K02183]
- LOC124159554 (124159554): neo-calmodulin-like [K02183]

This pathway is Phosphatidylinositol signaling system - Ischnura elegans (blue-tailed damselfly).
KEGG pathway iel04070
Class: Environmental Information Processing > Signal transduction
